Cholesterol metabolism in Hydatigera taeniaeformis

Class: Steroid metabolism. Proteins placed by automatic annotation (unreviewed entries).

Member: adrenodoxin-NADP(+) reductase (EC 1.18.1.6). Genes: TTAC_LOCUS373 (A0A3P7E1D7)
  2 reduced [adrenodoxin] + NADP(+) + H(+) = 2 oxidized [adrenodoxin] + NADPH [RHEA:42312]
